EMBL GEMs Novosphingobium resinovorum SA1: Folate Metabolism
Organism: Novosphingobium resinovorum SA1
14 reactions and 11 genes.
The model file names no subsystems; reactions are grouped by the subsystem or pathway that their identifiers have in BiGG, VMH, KEGG or MetaCyc, so a group may be only a fragment of its pathway.

1. Alkaline phosphatase  Dihydroneopterin (AKP1), EC 3.1.3.1
   2-Amino-4-hydroxy-6-(erythro-1,2,3-trihydroxypropyl)dihydropteridine triphosphate + 3 H2O -> Dihydroneopterin + 2 H+ + 3 Phosphate  (cytosol)
   Genes: BES08_RS21115 [WP_069709431_1]

2. Glycolaldehyde dehydrogenase (GCALDD), EC 1.2.1.21
   Glycolaldehyde + H2O + NAD+ -> Glycolate + 2 H+ + NADH  (cytosol)
   Genes: BES08_RS19960 [WP_036528531_1]

3. 2-amino-4-hydroxy-6-hydroxymethyldihydropteridine diphosphokinase (HPPK)
   ATP + 2 Amino 4 hydroxy 6 hydroxymethyl 7 8 dihydropteridine -> AMP + H+ + 2 Amino 4 hydroxy 6 hydroxymethyl 7 8 dihydropteridine diphosphate  (cytosol)
   Genes: folK [WP_069708002_1]

4. Dihydropteroate synthase (FOLD3), EC 2.5.1.15
   4-Aminobenzoate + 2 Amino 4 hydroxy 6 hydroxymethyl 7 8 dihydropteridine diphosphate -> Dihydropteroate + Diphosphate  (cytosol)
   Genes: folP [WP_008829445_1] or folK [WP_069708002_1]

5. Methylenetetrahydrofolate dehydrogenase (NADP) (MTHFD), EC 1.5.1.5
   5,10-Methylenetetrahydrofolate + NADP+ <-> 5,10-Methenyltetrahydrofolate + NADPH  (cytosol)
   Genes: folD [WP_008832921_1]

6. Methenyltetrahydrofolate cyclohydrolase (MTHFC), EC 3.5.4.9
   H2O + 5,10-Methenyltetrahydrofolate <-> 10-Formyltetrahydrofolate + H+  (cytosol)
   Genes: folD [WP_008832921_1]

7. Formyltetrahydrofolate deformylase (FTHFD), EC 3.5.1.10
   10-Formyltetrahydrofolate + H2O -> Formate + H+ + 5,6,7,8-Tetrahydrofolate  (cytosol)
   Genes: purU [WP_008832621_1]

8. Tetrahydrofolate aminomethyltransferase (THFAT), EC 2.1.2.10
   H2O + 5,10-Methenyltetrahydrofolate -> 5-Formyltetrahydrofolate + H+  (cytosol)
   Genes: glyA [WP_069707703_1]

9. Aminomethyltransferase (FOMETRi), EC 2.1.2.10
   5-Formyltetrahydrofolate + H+ -> H2O + 5,10-Methenyltetrahydrofolate  (cytosol)
   Genes: WP_069707640.1

10. Methylenetetrahydrofolate dehydrogenase  NAD (MTHFD2i), EC 1.5.1.15
   5,10-Methylenetetrahydrofolate + NAD+ -> 5,10-Methenyltetrahydrofolate + NADH  (cytosol)
   Genes: phbB [WP_069709931_1]

11. 5,10-methylenetetrahydrofolate reductase (NADH) (MTHFR2), EC 1.5.1.20
   2 H+ + 5,10-Methylenetetrahydrofolate + NADH -> 5-Methyltetrahydrofolate + NAD+  (cytosol)
   Genes: metF [WP_069709226_1]

12. 5,10-methylenetetrahydrofolate reductase (NADH) (MTHFR2_1), EC 1.5.1.20
   H+ + 5,10-Methylenetetrahydrofolate + NADH -> 5-Methyltetrahydrofolate + NAD+  (cytosol)
   Genes: metF [WP_069709226_1]

13. Dihydrofolate reductase (DHFOR2)
   7,8-Dihydrofolate + NADP+ <-> NADPH + Folate  (cytosol)

14. Folate reductase (FOLR2), EC 1.5.1.3
   NADPH + Folate -> 7,8-Dihydrofolate + NADP+  (cytosol)
   Genes: BES08_RS13440 [WP_069708601_1]